External stimuli response > light > UV-B light > transcriptional regulator (HY5)
Vanilla planifolia, MapMan bin assignment (PLAZA 5.0)

Identifier: 26.1.3.2
Parent bin: External stimuli response > light > UV-B light

Genes assigned to this bin (4):
HPP92_010869, HPP92_023165, HPP92_005149, HPP92_024600
